Tartrate degradation in Methylobacterium pseudosasicola

Class: Carbohydrate acid metabolism. Proteins placed by automatic annotation (unreviewed entries).

Sub-pathway: 2-hydroxy-3-oxosuccinate from L-tartrate
Step 1 of 1: tartrate dehydrogenase (EC 1.1.1.93); tartrate decarboxylase (EC 4.1.1.73); D-malate dehydrogenase (decarboxylating) (EC 1.1.1.83). Genes: SAMN05192568_101937 (A0A1I4N2A7)
  (2R,3R)-tartrate + NAD(+) = 2-hydroxy-3-oxosuccinate + NADH + H(+) [RHEA:15209]
  (2R,3R)-tartrate + H(+) = (R)-glycerate + CO2 [RHEA:13317]
  (2R,3S)-tartrate + NAD(+) = 2-hydroxy-3-oxosuccinate + NADH + H(+) [RHEA:16457]
  tartrate + NAD(+) = 2-hydroxy-3-oxosuccinate + NADH + H(+) [RHEA:18853]
  (R)-malate + NAD(+) = pyruvate + CO2 + NADH [RHEA:18365]
Step 1 of 1: D-malate dehydrogenase (decarboxylating) (EC 1.1.1.83); tartrate dehydrogenase (EC 1.1.1.93); tartrate decarboxylase (EC 4.1.1.73). Genes: SAMN05192568_10576 (A0A1I4TQL8)
  (R)-malate + NAD(+) = pyruvate + CO2 + NADH [RHEA:18365]
  (2R,3R)-tartrate + NAD(+) = 2-hydroxy-3-oxosuccinate + NADH + H(+) [RHEA:15209]
  (2R,3R)-tartrate + H(+) = (R)-glycerate + CO2 [RHEA:13317]
  tartrate + NAD(+) = 2-hydroxy-3-oxosuccinate + NADH + H(+) [RHEA:18853]
  (2R,3S)-tartrate + NAD(+) = 2-hydroxy-3-oxosuccinate + NADH + H(+) [RHEA:16457]
Step 1 of 1: tartrate dehydrogenase (EC 1.1.1.93); D-malate dehydrogenase (decarboxylating) (EC 1.1.1.83); tartrate decarboxylase (EC 4.1.1.73). Genes: SAMN05192568_101965 (A0A1I4N3M3)
  tartrate + NAD(+) = 2-hydroxy-3-oxosuccinate + NADH + H(+) [RHEA:18853]
  (2R,3R)-tartrate + NAD(+) = 2-hydroxy-3-oxosuccinate + NADH + H(+) [RHEA:15209]
  (2R,3S)-tartrate + NAD(+) = 2-hydroxy-3-oxosuccinate + NADH + H(+) [RHEA:16457]
  (R)-malate + NAD(+) = pyruvate + CO2 + NADH [RHEA:18365]
  (2R,3R)-tartrate + H(+) = (R)-glycerate + CO2 [RHEA:13317]
